Pathway: Novobiocin biosynthesis - Vreelandella aquamarina Althf1
KEGG pathway haxi00401
Organism: Vreelandella aquamarina Althf1 (Prokaryotes > Bacteria > other Gammaproteobacteria > Vreelandella)
The steps and any description are KEGG's general ones. This genome's genes are matched to them by orthology.
Class: Metabolism > Biosynthesis of other secondary metabolites

Reactions:
- L-Tyrosine <=> 3-(4-Hydroxyphenyl)pyruvate. L-Tyrosine + 2-Oxoglutarate <=> 3-(4-Hydroxyphenyl)pyruvate + L-Glutamate (R00734, EC 2.6.1.9). Catalysed by histidinol-phosphate aminotransferase: HAALTHF_54840n, hisC (HAALTHF_17980n).
- Prephenate => 3-(4-Hydroxyphenyl)pyruvate. Prephenate + NAD+ <=> 3-(4-Hydroxyphenyl)pyruvate + CO2 + NADH + H+ (R01728, EC 1.3.1.12). Catalysed by cyclohexadieny/prephenate dehydrogenase / 3-phosphoshikimate 1-carboxyvinyltransferase: HAALTHF_39130n.
